Organism: Musa acuminata
Source: MapMan bin assignment (PLAZA 5.0)

Genes assigned to this bin (2):
- Ma04_g03760
- Ma03_g30470

MapMan bin: Coenzyme metabolism > iron-sulfur cluster assembly machinery > cytosolic CIA system > transfer phase > assembly factor (NAR1)
Identifier: 7.11.3.2.4
Parent bin: Coenzyme metabolism > iron-sulfur cluster assembly machinery > cytosolic CIA system > transfer phase
